phaeogem Undaria pinnatifida: (5Z)-dodecenoate biosynthesis II
Organism: Undaria pinnatifida
3 reactions and 5 genes.

reaction | equation | compartment | EC | gene rule | PMID
RXN0-2141 | a (3Z)-dec-3-enoyl-[acp] + a malonyl-[acp] + H+ => a (5Z)-3-oxododec-5-enoyl-[acp] + a soluble [acyl-carrier protein] + CO2 | cytosol | - | UNPIN0307CG0040 | -
RXN0-2142 | a (5Z)-3-oxododec-5-enoyl-[acp] + NADPH + H+ => a (3R,5Z)-3-hydroxydodec-5-enoyl-[acp] + NADP+ | cytosol | - | (UNPIN0001CG0270) or (UNPIN0161CG0250) | -
RXN0-2145 | a (2E,5Z)-dodeca-3,5-dienoyl-[acp] + NADH + H+ => NAD+ + a (5Z)-dodec-5-enoyl-[acp] | cytosol | - | (UNPIN0585CG0030) or (UNPIN0297CG0150) | -

Genes: UNPIN0307CG0040, UNPIN0001CG0270, UNPIN0161CG0250, UNPIN0585CG0030, UNPIN0297CG0150